A KEGG organism pathway
Organism: Pseudarthrobacter oxydans (Prokaryotes > Bacteria > Actinomycetota > Pseudarthrobacter)
Derived from the reference map by orthology, which does not show that the pathway is active here.

Reaction sequence 1:
1. 5-Phospho-alpha-D-ribose 1-diphosphate + L-Glutamine => 5-Phosphoribosylamine. 5-Phosphoribosylamine + Diphosphate + L-Glutamate <=> L-Glutamine + 5-Phospho-alpha-D-ribose 1-diphosphate + H2O (R01072, EC 2.4.2.14). Catalysed by amidophosphoribosyltransferase: purF (SMD14_18315).
2. 5-Phosphoribosylamine => 5'-Phosphoribosylglycinamide. ATP + 5-Phosphoribosylamine + Glycine <=> ADP + Orthophosphate + 5'-Phosphoribosylglycinamide (R04144, EC 6.3.4.13). Catalysed by phosphoribosylamine---glycine ligase: purD (SMD14_16930).
3. 5'-Phosphoribosylglycinamide => 5'-Phosphoribosyl-N-formylglycinamide. 10-Formyltetrahydrofolate + 5'-Phosphoribosylglycinamide <=> Tetrahydrofolate + 5'-Phosphoribosyl-N-formylglycinamide (R04325, EC 2.1.2.2). Catalysed by phosphoribosylglycinamide formyltransferase 1: purN (SMD14_05825).
4. 5'-Phosphoribosyl-N-formylglycinamide => 2-(Formamido)-N1-(5'-phosphoribosyl)acetamidine. ATP + 5'-Phosphoribosyl-N-formylglycinamide + L-Glutamine + H2O <=> ADP + Orthophosphate + 2-(Formamido)-N1-(5'-phosphoribosyl)acetamidine + L-Glutamate (R04463, EC 6.3.5.3). Catalysed by phosphoribosylformylglycinamidine synthase subunit PurS: purS (SMD14_02880); phosphoribosylformylglycinamidine synthase subunit PurQ / glutaminase: purQ (SMD14_02875); phosphoribosylformylglycinamidine synthase subunit PurL: purL (SMD14_02870).
5. 2-(Formamido)-N1-(5'-phosphoribosyl)acetamidine => Aminoimidazole ribotide. ATP + 2-(Formamido)-N1-(5'-phosphoribosyl)acetamidine <=> ADP + Orthophosphate + Aminoimidazole ribotide (R04208, EC 6.3.3.1). Catalysed by phosphoribosylformylglycinamidine cyclo-ligase: purM (SMD14_18320).
6. Aminoimidazole ribotide => 5-Carboxyamino-1-(5-phospho-D-ribosyl)imidazole. ATP + Aminoimidazole ribotide + HCO3- <=> ADP + Orthophosphate + 5-Carboxyamino-1-(5-phospho-D-ribosyl)imidazole (R07404, EC 6.3.4.18). Catalysed by 5-(carboxyamino)imidazole ribonucleotide synthase: SMD14_06355.
7. 5-Carboxyamino-1-(5-phospho-D-ribosyl)imidazole <=> 1-(5-Phospho-D-ribosyl)-5-amino-4-imidazolecarboxylate (R07405, EC 5.4.99.18). Catalysed by 5-(carboxyamino)imidazole ribonucleotide mutase: purE (SMD14_06350).
8. 1-(5-Phospho-D-ribosyl)-5-amino-4-imidazolecarboxylate <=> 1-(5'-Phosphoribosyl)-5-amino-4-(N-succinocarboxamide)-imidazole. ATP + 1-(5-Phospho-D-ribosyl)-5-amino-4-imidazolecarboxylate + L-Aspartate <=> ADP + Orthophosphate + 1-(5'-Phosphoribosyl)-5-amino-4-(N-succinocarboxamide)-imidazole (R04591, EC 6.3.2.6). Catalysed by phosphoribosylaminoimidazole-succinocarboxamide synthase: SMD14_16925.
9. 1-(5'-Phosphoribosyl)-5-amino-4-(N-succinocarboxamide)-imidazole <=> 1-(5'-Phosphoribosyl)-5-amino-4-imidazolecarboxamide. 1-(5'-Phosphoribosyl)-5-amino-4-(N-succinocarboxamide)-imidazole <=> Fumarate + 1-(5'-Phosphoribosyl)-5-amino-4-imidazolecarboxamide (R04559, EC 4.3.2.2). Catalysed by adenylosuccinate lyase: purB (SMD14_19645).
10. 1-(5'-Phosphoribosyl)-5-amino-4-imidazolecarboxamide => 1-(5'-Phosphoribosyl)-5-formamido-4-imidazolecarboxamide. 10-Formyltetrahydrofolate + 1-(5'-Phosphoribosyl)-5-amino-4-imidazolecarboxamide <=> Tetrahydrofolate + 1-(5'-Phosphoribosyl)-5-formamido-4-imidazolecarboxamide (R04560, EC 2.1.2.3). Catalysed by phosphoribosylaminoimidazolecarboxamide formyltransferase / IMP cyclohydrolase: purH (SMD14_05840).
11. 1-(5'-Phosphoribosyl)-5-formamido-4-imidazolecarboxamide <=> IMP. IMP + H2O <=> 1-(5'-Phosphoribosyl)-5-formamido-4-imidazolecarboxamide (R01127, EC 3.5.4.10). Catalysed by phosphoribosylaminoimidazolecarboxamide formyltransferase / IMP cyclohydrolase: purH.

Reaction sequence 2:
1. IMP => Xanthosine 5'-phosphate. IMP + NAD+ + H2O <=> Xanthosine 5'-phosphate + NADH + H+ (R01130, EC 1.1.1.205). Catalysed by IMP dehydrogenase: SMD14_14005, guaB (SMD14_14030).
2. Xanthosine 5'-phosphate => GMP. ATP + Xanthosine 5'-phosphate + Ammonia <=> AMP + Diphosphate + GMP (R01230, EC 6.3.5.2). Catalysed by GMP synthase (glutamine-hydrolysing): SMD14_06660, guaA (SMD14_13980). Alternatively: ATP + Xanthosine 5'-phosphate + L-Glutamine + H2O <=> AMP + Diphosphate + GMP + L-Glutamate (R01231, EC 6.3.5.2). Catalysed by GMP synthase (glutamine-hydrolysing): SMD14_06660, guaA.
3. GMP <=> GDP. ATP + GMP <=> ADP + GDP (R00332, EC 2.7.4.8). Catalysed by guanylate kinase: gmk (SMD14_10610).
4. GDP <=> GTP. ATP + GDP <=> ADP + GTP (R00330, EC 2.7.4.6). Catalysed by nucleoside-diphosphate kinase: ndk (SMD14_11645).

Reaction sequence 3:
1. IMP => N6-(1,2-Dicarboxyethyl)-AMP. GTP + IMP + L-Aspartate <=> GDP + Orthophosphate + N6-(1,2-Dicarboxyethyl)-AMP (R01135, EC 6.3.4.4). Catalysed by adenylosuccinate synthase: SMD14_02815.
2. N6-(1,2-Dicarboxyethyl)-AMP => AMP. N6-(1,2-Dicarboxyethyl)-AMP <=> Fumarate + AMP (R01083, EC 4.3.2.2). Catalysed by adenylosuccinate lyase: purB.
3. AMP <=> ADP. ATP + AMP <=> 2 ADP (R00127, EC 2.7.4.3). Catalysed by adenylate kinase: SMD14_14425, SMD14_17140.
4. ADP <=> ATP. ATP + NDP <=> ADP + Nucleoside triphosphate (R00331, EC 2.7.4.6). Catalysed by nucleoside-diphosphate kinase: ndk.

Reaction sequence 4:
1. ADP => dADP. dADP + Thioredoxin disulfide + H2O <=> Thioredoxin + ADP (R02017, EC 1.17.4.1). Catalysed by ribonucleoside-diphosphate reductase alpha chain: nrdE (SMD14_11460); ribonucleoside-diphosphate reductase beta chain: nrdF (SMD14_11455).
2. dADP <=> dATP. ATP + dADP <=> ADP + dATP (R01137, EC 2.7.4.6). Catalysed by nucleoside-diphosphate kinase: ndk.
3. New starting compound: GDP => dGDP. dGDP + Thioredoxin disulfide + H2O <=> GDP + Thioredoxin (R02019, EC 1.17.4.1). Catalysed by ribonucleoside-diphosphate reductase alpha chain: nrdE; ribonucleoside-diphosphate reductase beta chain: nrdF.
4. dGDP <=> dGTP. ATP + dGDP <=> ADP + dGTP (R01857, EC 2.7.4.6). Catalysed by nucleoside-diphosphate kinase: ndk.
5. New starting compound: CDP => dCDP. dCDP + Thioredoxin disulfide + H2O <=> Thioredoxin + CDP (R02024, EC 1.17.4.1). Catalysed by ribonucleoside-diphosphate reductase alpha chain: nrdE; ribonucleoside-diphosphate reductase beta chain: nrdF.
6. dCDP => dCTP. ATP + dCDP <=> ADP + dCTP (R02326, EC 2.7.4.6). Catalysed by nucleoside-diphosphate kinase: ndk.
7. New starting compound: UDP => dUDP. dUDP + Thioredoxin disulfide + H2O <=> Thioredoxin + UDP (R02018, EC 1.17.4.1). Catalysed by ribonucleoside-diphosphate reductase alpha chain: nrdE; ribonucleoside-diphosphate reductase beta chain: nrdF.
8. dUDP => dUTP. ATP + dUDP <=> ADP + dUTP (R02331, EC 2.7.4.6). Catalysed by nucleoside-diphosphate kinase: ndk.

Reaction sequence 5 (genes listed for only part of it):
1. Xanthine => Urate. Reaction R02103 or R02107. No gene is listed for this step.
2. Urate => 5-Hydroxyisourate. Urate + Oxygen + H2O <=> 5-Hydroxyisourate + Hydrogen peroxide (R02106, EC 1.7.3.3). Catalysed by urate oxidase: pucL (SMD14_17020).
3. 5-Hydroxyisourate => 5-Hydroxy-2-oxo-4-ureido-2,5-dihydro-1H-imidazole-5-carboxylate. 5-Hydroxyisourate + H2O <=> 5-Hydroxy-2-oxo-4-ureido-2,5-dihydro-1H-imidazole-5-carboxylate (R06601, EC 3.5.2.17). Catalysed by 5-hydroxyisourate hydrolase: uraH (SMD14_18305).
4. 5-Hydroxy-2-oxo-4-ureido-2,5-dihydro-1H-imidazole-5-carboxylate => (S)-Allantoin. 5-Hydroxy-2-oxo-4-ureido-2,5-dihydro-1H-imidazole-5-carboxylate <=> (S)-Allantoin + CO2 (R06604, EC 4.1.1.97). Catalysed by 2-oxo-4-hydroxy-4-carboxy-5-ureidoimidazoline decarboxylase: uraD (SMD14_18300).
5. (S)-Allantoin <=> Allantoate. (S)-Allantoin + H2O <=> Allantoate (R02425, EC 3.5.2.5). Catalysed by allantoinase: allB (SMD14_18265).
6. Allantoate <=> Urea. Reaction R02422. No gene is listed for this step.

Reaction sequence 6 (genes listed for only part of it):
1. AMP => IMP. Reaction R00181. No gene is listed for this step.
2. IMP => Inosine. IMP + H2O <=> Inosine + Orthophosphate (R01126, EC 3.1.3.5). Catalysed by 5'-nucleotidase: SMD14_02785.
3. From the substrate of step 1: AMP => Adenosine. AMP + H2O <=> Adenosine + Orthophosphate (R00183, EC 3.1.3.5). Catalysed by 5'-nucleotidase: SMD14_02785.
4. Adenosine => Inosine. Adenosine + H2O <=> Inosine + Ammonia (R01560, EC 3.5.4.4). Catalysed by adenosine deaminase: SMD14_06090; purine-nucleoside/S-methyl-5'-thioadenosine phosphorylase / adenosine deaminase: SMD14_08065.
5. Inosine <=> Hypoxanthine. Inosine + Orthophosphate <=> Hypoxanthine + alpha-D-Ribose 1-phosphate (R01863, EC 2.4.2.1). Catalysed by purine-nucleoside phosphorylase: SMD14_06600; purine-nucleoside/S-methyl-5'-thioadenosine phosphorylase / adenosine deaminase: SMD14_08065.
6. Hypoxanthine => Xanthine. Reaction R01768 or R01769. No gene is listed for this step.
7. Xanthine => Urate. Reaction R02103 or R02107. No gene is listed for this step.

Reaction sequence 7 (genes listed for only part of it):
1. GMP => Guanosine. GMP + H2O <=> Guanosine + Orthophosphate (R01227, EC 3.1.3.5). Catalysed by 5'-nucleotidase: SMD14_02785.
2. Guanosine <=> Guanine. Guanosine + Orthophosphate <=> Guanine + alpha-D-Ribose 1-phosphate (R02147, EC 2.4.2.1). Catalysed by purine-nucleoside phosphorylase: SMD14_06600; purine-nucleoside/S-methyl-5'-thioadenosine phosphorylase / adenosine deaminase: SMD14_08065.
3. Guanine => Xanthine. Guanine + H2O <=> Xanthine + Ammonia (R01676, EC 3.5.4.3). Catalysed by guanine deaminase: SMD14_07305, SMD14_17005.
4. Xanthine => Urate. Reaction R02103 or R02107. No gene is listed for this step.

Further reactions:
- D-Ribose 5-phosphate => 5-Phospho-alpha-D-ribose 1-diphosphate. ATP + D-Ribose 5-phosphate <=> AMP + 5-Phospho-alpha-D-ribose 1-diphosphate (R01049, EC 2.7.6.1). Catalysed by ribose-phosphate pyrophosphokinase: SMD14_06500.
- Adenine => Hypoxanthine. Adenine + H2O <=> Hypoxanthine + Ammonia (R01244, EC 3.5.4.2). Catalysed by adenine deaminase: SMD14_04525.
- Hypoxanthine => IMP. IMP + Diphosphate <=> Hypoxanthine + 5-Phospho-alpha-D-ribose 1-diphosphate (R01132, EC 2.4.2.8). Catalysed by hypoxanthine phosphoribosyltransferase: hpt (SMD14_01415).
- Adenine <=> Deoxyadenosine. Deoxyadenosine + Orthophosphate <=> Adenine + 2-Deoxy-D-ribose 1-phosphate (R02557, EC 2.4.2.1). Catalysed by purine-nucleoside phosphorylase: SMD14_06600.
- dAMP <=> dADP. ATP + dAMP <=> ADP + dADP (R01547, EC 2.7.4.3). Catalysed by adenylate kinase: SMD14_14425, SMD14_17140.
- dAMP <=> Deoxyadenosine. dAMP + H2O <=> Deoxyadenosine + Orthophosphate (R02088, EC 3.1.3.5). Catalysed by 5'-nucleotidase: SMD14_02785.
- Deoxyadenosine => Deoxyinosine. Deoxyadenosine + H2O <=> Deoxyinosine + Ammonia (R02556, EC 3.5.4.4). Catalysed by adenosine deaminase: SMD14_06090.
- Deoxyinosine <=> Hypoxanthine. Deoxyinosine + Orthophosphate <=> Hypoxanthine + 2-Deoxy-D-ribose 1-phosphate (R02748, EC 2.4.2.1). Catalysed by purine-nucleoside phosphorylase: SMD14_06600.
- Inosine => Hypoxanthine. Inosine + H2O <=> Hypoxanthine + D-Ribose (R01770, EC 3.2.2.1). Catalysed by purine nucleosidase: SMD14_08400.
- Adenosine => Adenine. Adenosine + H2O <=> Adenine + D-Ribose (R01245, EC 3.2.2.1). Catalysed by purine nucleosidase: SMD14_08400.
- Adenosine <=> Adenine. Adenosine + Orthophosphate <=> Adenine + alpha-D-Ribose 1-phosphate (R01561, EC 2.4.2.1). Catalysed by purine-nucleoside phosphorylase: SMD14_06600; purine-nucleoside/S-methyl-5'-thioadenosine phosphorylase / adenosine deaminase: SMD14_08065.
- Xanthine => Xanthosine 5'-phosphate. Xanthosine 5'-phosphate + Diphosphate <=> Xanthine + 5-Phospho-alpha-D-ribose 1-diphosphate (R02142, EC 2.4.2.8). Catalysed by hypoxanthine phosphoribosyltransferase: hpt.
- Xanthosine 5'-phosphate => Xanthosine. Xanthosine 5'-phosphate + H2O <=> Xanthosine + Orthophosphate (R02719, EC 3.1.3.5). Catalysed by 5'-nucleotidase: SMD14_02785.
- Xanthosine => Xanthine. Xanthosine + H2O <=> Xanthine + D-Ribose (R02143, EC 3.2.2.1). Catalysed by purine nucleosidase: SMD14_08400.
- Xanthosine <=> Xanthine. Xanthosine + Orthophosphate <=> Xanthine + alpha-D-Ribose 1-phosphate (R02297, EC 2.4.2.1). Catalysed by purine-nucleoside phosphorylase: SMD14_06600.
- (S)-Allantoin <=> (R)(-)-Allantoin (R03925, EC 5.1.99.3). Catalysed by allantoin racemase: SMD14_16955, SMD14_19735.
- (S)-Ureidoglycine => (S)-Ureidoglycolate. (S)-Ureidoglycine + H2O <=> (S)-Ureidoglycolate + Ammonia (R05554, EC 3.5.3.26). Catalysed by (S)-ureidoglycine aminohydrolase: SMD14_17050.
- Urea => HCO3- + Ammonia. Urea + 2 H2O <=> HCO3- + 2 Ammonia (R13420, EC 3.5.1.5). Catalysed by urease subunit alpha: ureC (SMD14_01805); urease subunit beta: SMD14_01800; urease subunit gamma: SMD14_01795.
- ADP => P1,P4-Bis(5'-adenosyl)tetraphosphate. ADP + ATP <=> Orthophosphate + P1,P4-Bis(5'-adenosyl)tetraphosphate (R00126, EC 2.7.7.53). Catalysed by ATP adenylyltransferase: SMD14_10890.
- ATP => 3',5'-Cyclic AMP. ATP <=> 3',5'-Cyclic AMP + Diphosphate (R00089, EC 4.6.1.1). Catalysed by adenylate cyclase: SMD14_06730.
- 3',5'-Cyclic AMP => AMP. 3',5'-Cyclic AMP + H2O <=> AMP (R00191, EC 3.1.4.53). Catalysed by 3',5'-cyclic-AMP phosphodiesterase: SMD14_02995.
- Guanosine => Guanine. Guanosine + H2O <=> Guanine + D-Ribose (R01677, EC 3.2.2.1). Catalysed by purine nucleosidase: SMD14_08400.
- Guanine => GMP. GMP + Diphosphate <=> Guanine + 5-Phospho-alpha-D-ribose 1-diphosphate (R01229, EC 2.4.2.8). Catalysed by hypoxanthine phosphoribosyltransferase: hpt.
- dGTP => dGMP. dGTP + H2O <=> dGMP + Diphosphate (R01855, EC 3.6.1.-). Catalysed by XTP/dITP diphosphohydrolase: rdgB (SMD14_12495).
- dGMP <=> Deoxyguanosine. dGMP + H2O <=> Deoxyguanosine + Orthophosphate (R01968, EC 3.1.3.5). Catalysed by 5'-nucleotidase: SMD14_02785.
- dGMP <=> dGDP. ATP + dGMP <=> ADP + dGDP (R02090, EC 2.7.4.8). Catalysed by guanylate kinase: gmk.
- N6-Succino-2-amino-2'-deoxyadenylate => dZMP. N6-Succino-2-amino-2'-deoxyadenylate <=> dZMP + Fumarate (R12851, EC 4.3.2.2). Catalysed by adenylosuccinate lyase: purB.
- dZMP => dZDP. dZMP + ATP <=> dZDP + ADP (R12852, EC 2.7.4.8). Catalysed by guanylate kinase: gmk.
- dZDP => dZTP. dZDP + ATP <=> dZTP + ADP (R12853, EC 2.7.4.6). Catalysed by nucleoside-diphosphate kinase: ndk.
- Deoxyguanosine <=> Guanine. Deoxyguanosine + Orthophosphate <=> Guanine + 2-Deoxy-D-ribose 1-phosphate (R01969, EC 2.4.2.1). Catalysed by purine-nucleoside phosphorylase: SMD14_06600.
- dGTP => Deoxyguanosine. dGTP + H2O <=> Deoxyguanosine + Triphosphate (R01856, EC 3.1.5.1). Catalysed by dGTPase: SMD14_06995.
- GTP => Guanosine 3'-diphosphate 5'-triphosphate. ATP + GTP <=> AMP + Guanosine 3'-diphosphate 5'-triphosphate (R00429, EC 2.7.6.5). Catalysed by GTP diphosphokinase / guanosine-3',5'-bis(diphosphate) 3'-diphosphatase: SMD14_10810.
- Guanosine 3'-diphosphate 5'-triphosphate <=> Guanosine 3',5'-bis(diphosphate). Guanosine 3'-diphosphate 5'-triphosphate + H2O <=> Guanosine 3',5'-bis(diphosphate) + Orthophosphate (R03409, EC 3.6.1.11, 3.6.1.40). Catalysed by exopolyphosphatase / guanosine-5'-triphosphate,3'-diphosphate pyrophosphatase: SMD14_06115, SMD14_16690.
- Guanosine 3',5'-bis(diphosphate) <=> GDP. Guanosine 3',5'-bis(diphosphate) + H2O <=> GDP + Diphosphate (R00336, EC 3.1.7.2). Catalysed by GTP diphosphokinase / guanosine-3',5'-bis(diphosphate) 3'-diphosphatase: SMD14_10810.
- GTP => 3',5'-Cyclic GMP. GTP <=> 3',5'-Cyclic GMP + Diphosphate (R00434, EC 4.6.1.1). Catalysed by adenylate cyclase: SMD14_06730.
- IDP <=> ITP. ATP + IDP <=> ADP + ITP (R00722, EC 2.7.4.6). Catalysed by nucleoside-diphosphate kinase: ndk.
- ITP => IMP. ITP + H2O <=> IMP + Diphosphate (R00720, EC 3.6.1.66). Catalysed by XTP/dITP diphosphohydrolase: rdgB.
- alpha-D-Ribose 1-phosphate <=> D-Ribose 5-phosphate (R01057, EC 5.4.2.2). Catalysed by phosphoglucomutase: pgm (SMD14_01275).
- XTP => Xanthosine 5'-phosphate. XTP + H2O <=> Xanthosine 5'-phosphate + Diphosphate (R02720, EC 3.6.1.66). Catalysed by XTP/dITP diphosphohydrolase: rdgB.
- dIDP <=> dITP. ATP + dIDP <=> ADP + dITP (R03530, EC 2.7.4.6). Catalysed by nucleoside-diphosphate kinase: ndk.
- dITP => 2'-Deoxyinosine 5'-phosphate. dITP + H2O <=> 2'-Deoxyinosine 5'-phosphate + Diphosphate (R03531, EC 3.6.1.66). Catalysed by XTP/dITP diphosphohydrolase: rdgB.
- Sulfate => Adenylyl sulfate. ATP + Sulfate <=> Diphosphate + Adenylyl sulfate (R00529, EC 2.7.7.4). Catalysed by sulfate adenylyltransferase subunit 1: SMD14_15195; sulfate adenylyltransferase subunit 2: cysD (SMD14_15200).
- Adenylyl sulfate => P1,P4-Bis(5'-adenosyl)tetraphosphate. Adenylyl sulfate + ATP <=> Sulfate + P1,P4-Bis(5'-adenosyl)tetraphosphate (R01618, EC 2.7.7.53). Catalysed by ATP adenylyltransferase: SMD14_10890.

This pathway is Purine metabolism - Pseudarthrobacter oxydans.
KEGG pathway pok00230
Class: Metabolism > Nucleotide metabolism

Modules complete in this genome:
- De novo purine biosynthesis, PRPP + glutamine => IMP (M00048)
- Adenine ribonucleotide biosynthesis, IMP => ADP,ATP (M00049)
- Guanine ribonucleotide biosynthesis, IMP => GDP,GTP (M00050)
- Deoxyribonucleotide biosynthesis, ADP/GDP/CDP/UDP => dATP/dGTP/dCTP/dUTP (M00053)
- PRPP biosynthesis, ribose-5P => PRPP (M00005)
